Organism: Pseudazoarcus pumilus. Proteins placed by automatic annotation (unreviewed entries).

Sub-pathway: CO(2) and NH(3) from urea (urease route)
Step 1 of 1: urease (EC 3.5.1.5). Genes: ureB (C0099_00340, A0A2I6S2N3), ureA (C0099_00335, A0A2I6S2Q3), ureC (C0099_00345, A0A2I6S2S6)
  urea + 2 H2O + H(+) = hydrogencarbonate + 2 NH4(+) [RHEA:20557]

Pathway: urea degradation (nitrogen metabolism) in Pseudazoarcus pumilus.
